Pathway: Pinene, camphor and geraniol degradation - Pseudovibrio sp. FO-BEG1
KEGG pathway psf00907
Organism: Pseudovibrio sp. FO-BEG1 (Prokaryotes > Bacteria > Alphaproteobacteria > Pseudovibrio)
The steps and any description are KEGG's general ones. This genome's genes are matched to them by orthology.
Class: Metabolism > Metabolism of terpenoids and polyketides

## Reactions
* Geranoyl-CoA => 3-(4-Methylpent-3-en-1-yl)pent-2-enedioyl-CoA. ATP + Geranoyl-CoA + HCO3- <=> ADP + Orthophosphate + 3-(4-Methylpent-3-en-1-yl)pent-2-enedioyl-CoA (R03494, EC 6.4.1.5). Catalysed by geranyl-CoA carboxylase alpha subunit: PSE_4597; geranyl-CoA carboxylase beta subunit: PSE_4599.
* 3-(4-Methylpent-3-en-1-yl)pent-2-enedioyl-CoA => 3-Hydroxy-3-(4-methylpent-3-en-1-yl)glutaryl-CoA. 3-Hydroxy-3-(4-methylpent-3-en-1-yl)glutaryl-CoA <=> 3-(4-Methylpent-3-en-1-yl)pent-2-enedioyl-CoA + H2O (R03493, EC 4.2.1.57). Catalysed by isohexenylglutaconyl-CoA hydratase: PSE_4602.
* 3-Hydroxy-3-(4-methylpent-3-en-1-yl)glutaryl-CoA => 7-Methyl-3-oxo-6-octenoyl-CoA. 3-Hydroxy-3-(4-methylpent-3-en-1-yl)glutaryl-CoA <=> 7-Methyl-3-oxo-6-octenoyl-CoA + Acetate (R08090, EC 4.1.3.4). Catalysed by hydroxymethylglutaryl-CoA lyase: hMGCL (PSE_4996).
* (2E)-5-Methylhexa-2,4-dienoyl-CoA => 3-Hydroxy-5-methylhex-4-enoyl-CoA. (2E)-5-Methylhexa-2,4-dienoyl-CoA + H2O <=> 3-Hydroxy-5-methylhex-4-enoyl-CoA (R08093, EC 4.2.1.17). Catalysed by enoyl-CoA hydratase: PSE_0406; 3-hydroxyacyl-CoA dehydrogenase / enoyl-CoA hydratase / 3-hydroxybutyryl-CoA epimerase: fadJ (PSE_1729), fadJ (PSE_p0059).
* 3-Hydroxy-5-methylhex-4-enoyl-CoA => 5-Methyl-3-oxo-4-hexenoyl-CoA. 3-Hydroxy-5-methylhex-4-enoyl-CoA + NAD+ <=> 5-Methyl-3-oxo-4-hexenoyl-CoA + NADH + H+ (R08094, EC 1.1.1.35). Catalysed by 3-hydroxyacyl-CoA dehydrogenase / enoyl-CoA hydratase / 3-hydroxybutyryl-CoA epimerase: fadJ.
* cis-2-Methyl-5-isopropylhexa-2,5-dienoyl-CoA => 3-Hydroxy-2,6-dimethyl-5-methylene-heptanoyl-CoA. cis-2-Methyl-5-isopropylhexa-2,5-dienoyl-CoA + H2O <=> 3-Hydroxy-2,6-dimethyl-5-methylene-heptanoyl-CoA (R06411, EC 4.2.1.17). Catalysed by enoyl-CoA hydratase: PSE_0406; 3-hydroxyacyl-CoA dehydrogenase / enoyl-CoA hydratase / 3-hydroxybutyryl-CoA epimerase: fadJ.
* trans-2-Methyl-5-isopropylhexa-2,5-dienoyl-CoA => 3-Hydroxy-2,6-dimethyl-5-methylene-heptanoyl-CoA. trans-2-Methyl-5-isopropylhexa-2,5-dienoyl-CoA + H2O <=> 3-Hydroxy-2,6-dimethyl-5-methylene-heptanoyl-CoA (R06412, EC 4.2.1.17). Catalysed by enoyl-CoA hydratase: PSE_0406; 3-hydroxyacyl-CoA dehydrogenase / enoyl-CoA hydratase / 3-hydroxybutyryl-CoA epimerase: fadJ.
* Links (R)-(+)-Citronellal and Citronellate. (R)-(+)-Citronellal + NAD+ + H2O <=> Citronellate + NADH + H+ (R08087, EC 1.2.1.-). Catalysed by citronellol/citronellal dehydrogenase: PSE_4600; citronellol/citronellal dehydrogenase: gdh (PSE_1664).
* Citronellyl-CoA => Geranoyl-CoA. Citronellyl-CoA + Acceptor <=> Geranoyl-CoA + Reduced acceptor (R08089, EC 1.3.99.-). Catalysed by citronellyl-CoA dehydrogenase: PSE_4598.
* Links (S)-(-)-Citronellal and Citronellate. (S)-(-)-Citronellal + NAD+ + H2O <=> Citronellate + NADH + H+ (R08096, EC 1.2.1.-). Catalysed by citronellol/citronellal dehydrogenase: PSE_4600; citronellol/citronellal dehydrogenase: gdh.
* Links beta-Citronellol and (R)-(+)-Citronellal. beta-Citronellol + NAD+ <=> (R)-(+)-Citronellal + NADH + H+ (R10125, EC 1.1.1.-). Catalysed by citronellol/citronellal dehydrogenase: PSE_4600; citronellol/citronellal dehydrogenase: gdh.
* Links (-)-Citronellol and (S)-(-)-Citronellal. (-)-Citronellol + NAD+ <=> (S)-(-)-Citronellal + NADH + H+ (R10126, EC 1.1.1.-). Catalysed by citronellol/citronellal dehydrogenase: PSE_4600; citronellol/citronellal dehydrogenase: gdh.

## Compounds on the reference map, across all species
Acetyl-CoA; 2-Methylpropanoyl-CoA; (+)-Camphor; (-)-Camphor; 3-(4-Methylpent-3-en-1-yl)pent-2-enedioyl-CoA; Geranial; Geraniol; Geranoyl-CoA; alpha-Pinene-oxide; 5-Oxo-1,2-campholide; (+)-Bornane-2,5-dione; 3-Methylcrotonyl-CoA; (+)-exo-5-Hydroxycamphor; (Z)-2-Methyl-5-isopropylhexa-2,5-dienal; 3-Hydroxy-3-(4-methylpent-3-en-1-yl)glutaryl-CoA; [(1R)-2,2,3-Trimethyl-5-oxocyclopent-3-enyl]acetyl-CoA; cis-Citral; (R)-(+)-Citronellal; beta-Citronellol; Nerol; alpha-Pinene; Pinocarvone; (S)-(-)-Citronellal; (-)-Citronellol; Myrtenol; Myrtenal; Myrtenic acid; Pinocarveol; trans-2-Methyl-5-isopropylhexa-2,5-dienal; trans-2-Methyl-5-isopropylhexa-2,5-dienoic acid; cis-2-Methyl-5-isopropylhexa-2,5-dienoic acid; trans-2-Methyl-5-isopropylhexa-2,5-dienoyl-CoA; cis-2-Methyl-5-isopropylhexa-2,5-dienoyl-CoA; 3-Hydroxy-2,6-dimethyl-5-methylene-heptanoyl-CoA; 2,6-Dimethyl-5-methylene-3-oxo-heptanoyl-CoA; 3-Isopropylbut-3-enoyl-CoA; 3-Isopropyl-3-butenoic acid; Geranic acid; Citronellate; Citronellyl-CoA; trans-Geranyl-CoA; 7-Methyl-3-oxo-6-octenoyl-CoA; (2E)-5-Methylhexa-2,4-dienoyl-CoA; 3-Hydroxy-5-methylhex-4-enoyl-CoA; 5-Methylhex-4-enoyl-CoA; 5-Methyl-3-oxo-4-hexenoyl-CoA; [(1R)-2,2,3-Trimethyl-5-oxocyclopent-3-enyl]acetate; Bornane-2,6-dione; [(2R)-3,3,4-Trimethyl-6-oxo-3,6-dihydro-1H-pyran-2-yl]acetyl-CoA; (+)-6-exo-Hydroxycamphor; (+)-6-endo-Hydroxycamphor; [(1S)-4-Hydroxy-2,2,3-trimethylcyclopent-3-enyl]acetate; (-)-Bornane-2,5-dione; (-)-5-Oxo-1,2-campholide; (-)-3-exo-Hydroxycamphor

## Related pathways
* Valine, leucine and isoleucine degradation
